Organism: Marinomonas algicola SM1966, genome GCF_014805825.1 (Gammaproteobacteria); 7 of 7 orthologous groups of one pathway present.

- NqrA, Na+-transporting NADH:ubiquinone oxidoreductase, subunit NqrA (COG1726; EC 7.2.1.1): IEZ33_RS06195 (WP_191602821.1, 445 aa)
  a ubiquinone + n Na(+)(in) + NADH + H(+) = a ubiquinol + n Na(+)(out) + NAD(+)
- NqrB, Na+-transporting NADH:ubiquinone oxidoreductase, subunit NqrB (COG1805; EC 7.2.1.1): IEZ33_RS06200 (WP_191602822.1, 398 aa)
  a ubiquinone + n Na(+)(in) + NADH + H(+) = a ubiquinol + n Na(+)(out) + NAD(+)
- NqrC, Na+-transporting NADH:ubiquinone oxidoreductase, subunit NqrC (COG2869; EC 7.2.1.1): IEZ33_RS06205 (WP_191602823.1, 264 aa)
  a ubiquinone + n Na(+)(in) + NADH + H(+) = a ubiquinol + n Na(+)(out) + NAD(+)
- NqrD, Na+-transporting NADH:ubiquinone oxidoreductase, subunit NqrD (COG1347; EC 7.2.1.1): IEZ33_RS06210 (WP_191602824.1, 220 aa)
  a ubiquinone + n Na(+)(in) + NADH + H(+) = a ubiquinol + n Na(+)(out) + NAD(+)
- NqrE, Na+-transporting NADH:ubiquinone oxidoreductase, subunit NqrE (COG2209; EC 7.2.1.1): IEZ33_RS06215 (WP_191602825.1, 202 aa)
  a ubiquinone + n Na(+)(in) + NADH + H(+) = a ubiquinol + n Na(+)(out) + NAD(+)
- NqrF, Na+-transporting NADH:ubiquinone oxidoreductase, subunit NqrF (COG2871; EC 7.2.1.1): IEZ33_RS06220 (WP_191602826.1, 408 aa)
  a ubiquinone + n Na(+)(in) + NADH + H(+) = a ubiquinol + n Na(+)(out) + NAD(+)
- NqrM, Na+-NQR maturation protein NqrM (COG2991): IEZ33_RS06230 (WP_191602828.1, 77 aa)

Pathway or system: Na+-translocating NADH dehydrogenase.
